EMBL GEMs Shewanella benthica KT99: Glycine, serine, alanine, and threonine metabolism
Organism: Shewanella benthica KT99
3 reactions and 3 genes.
The model file names no subsystems; reactions are grouped by the subsystem or pathway that their identifiers have in BiGG, VMH, KEGG or MetaCyc, so a group may be only a fragment of its pathway.

1. Glycine C acetyltransferase  irreversible (GLYATi), EC 2.3.1.37
   L-2-Amino-3-oxobutanoate + CoA → Acetyl-CoA + Glycine  (cytosol)
   Genes: WP_005496547.1

2. L-allo-Threonine Aldolase (THRA2i), EC 4.1.2.5
   L-Allo-threonine → Acetaldehyde + Glycine  (cytosol)
   Genes: WP_005497542.1 or WP_005498534.1

3. Threonine aldolase (THRAi), EC 4.1.2.5
   L-Threonine → Acetaldehyde + Glycine  (cytosol)
   Genes: WP_005497542.1 or WP_005498534.1

Genes: WP_005496547.1, WP_005497542.1, WP_005498534.1